EMBL GEMs Aeromonas schubertii WL1483: Transport, Inner Membrane (part 2 of 2)
Organism: Aeromonas schubertii WL1483
182 reactions and 124 genes.
The model file names no subsystems; reactions are grouped by the subsystem or pathway that their identifiers have in BiGG, VMH, KEGG or MetaCyc, so a group may be only a fragment of its pathway.

- H+ [periplasm] + Mn2+ [periplasm] -> H+ [cytosol] + Mn2+ [cytosol]. Manganese (Mn+2) transport in via proton symport (periplasm), encoded by WP_060587292.1.
- Nitrogen [periplasm] <-> Nitrogen [cytosol]. Nitrogen exchange, diffusion (periplasm), no gene assigned.
- Nicotinate [periplasm] -> Nicotinate [cytosol]. Nicotinic acid uptake (periplasm), no gene assigned.
- Potassium [cytosol] + Ammonium [periplasm] -> Ammonium [cytosol] + Potassium [periplasm]. Ammonium transport out via K+ antiport (periplasm), encoded by WP_060587763.1.
- NMN [periplasm] -> NMN [cytosol]. NMN permease (periplasm), encoded by WP_060584043.1.
- ATP [cytosol] + H2O [cytosol] + 1,2-didodecanoyl-sn-glycerol 3-phosphate [cytosol] -> ADP [cytosol] + H+ [cytosol] + Phosphate [cytosol] + 1,2-didodecanoyl-sn-glycerol 3-phosphate [periplasm]. Phosphatidate transport via ABC system (n-C12:0, periplasm), encoded by WP_050665549.1 or WP_060586192.1.
- ATP [cytosol] + H2O [cytosol] + 1,2-ditetradecanoyl-sn-glycerol 3-phosphate [cytosol] -> ADP [cytosol] + H+ [cytosol] + Phosphate [cytosol] + 1,2-ditetradecanoyl-sn-glycerol 3-phosphate [periplasm]. Phosphatidate transport via ABC system (n-C14:0, periplasm), encoded by WP_050665549.1 or WP_060586192.1.
- ATP [cytosol] + H2O [cytosol] + 1,2-ditetradec-7-enoyl-sn-glycerol 3-phosphate [cytosol] -> ADP [cytosol] + H+ [cytosol] + Phosphate [cytosol] + 1,2-ditetradec-7-enoyl-sn-glycerol 3-phosphate [periplasm]. Phosphatidate transport via ABC system (n-C14:1, periplasm), encoded by WP_050665549.1 or WP_060586192.1.
- ATP [cytosol] + H2O [cytosol] + 1,2-dihexadecanoyl-sn-glycerol 3-phosphate [cytosol] -> ADP [cytosol] + H+ [cytosol] + Phosphate [cytosol] + 1,2-dihexadecanoyl-sn-glycerol 3-phosphate [periplasm]. Phosphatidate transport via ABC system (n-C16:0, periplasm), encoded by WP_050665549.1 or WP_060586192.1.
- ATP [cytosol] + H2O [cytosol] + 1,2-dihexadec-9-enoyl-sn-glycerol 3-phosphate [cytosol] -> ADP [cytosol] + H+ [cytosol] + Phosphate [cytosol] + 1,2-dihexadec-9-enoyl-sn-glycerol 3-phosphate [periplasm]. Phosphatidate transport via ABC system (n-C16:1, periplasm), encoded by WP_050665549.1 or WP_060586192.1.
- ATP [cytosol] + H2O [cytosol] + 1,2-dioctadecanoyl-sn-glycerol 3-phosphate [cytosol] -> ADP [cytosol] + H+ [cytosol] + Phosphate [cytosol] + 1,2-dioctadecanoyl-sn-glycerol 3-phosphate [periplasm]. Phosphatidate transport via ABC system (n-C18:0, periplasm), encoded by WP_050665549.1 or WP_060586192.1.
- ATP [cytosol] + H2O [cytosol] + 1,2-dioctadec-11-enoyl-sn-glycerol 3-phosphate [cytosol] -> ADP [cytosol] + H+ [cytosol] + Phosphate [cytosol] + 1,2-dioctadec-11-enoyl-sn-glycerol 3-phosphate [periplasm]. Phosphatidate transport via ABC system (n-C18:1, periplasm), encoded by WP_050665549.1 or WP_060586192.1.
- Sodium [periplasm] + Phenylacetic acid [periplasm] <-> Sodium [cytosol] + Phenylacetic acid [cytosol]. Phenylacetic acid transport via sodium symport MSF, no gene assigned.
- ATP [cytosol] + H2O [cytosol] + Phosphatidylethanolamine (didodecanoyl, n-C12:0) [cytosol] -> ADP [cytosol] + H+ [cytosol] + Phosphate [cytosol] + Phosphatidylethanolamine (didodecanoyl, n-C12:0) [periplasm]. Phosphatidylethanolamine transport via ABC system (n-C12:0, periplasm), encoded by WP_050665549.1 or WP_060586192.1.
- ATP [cytosol] + H2O [cytosol] + Phosphatidylethanolamine (ditetradecanoyl, n-C14:0) [cytosol] -> ADP [cytosol] + H+ [cytosol] + Phosphate [cytosol] + Phosphatidylethanolamine (ditetradecanoyl, n-C14:0) [periplasm]. Phosphatidylethanolamine transport via ABC system (n-C14:0, periplasm), encoded by WP_050665549.1 or WP_060586192.1.
- ATP [cytosol] + H2O [cytosol] + Phosphatidylethanolamine (ditetradec-7-enoyl, n-C14:1) [cytosol] -> ADP [cytosol] + H+ [cytosol] + Phosphate [cytosol] + Phosphatidylethanolamine (ditetradec-7-enoyl, n-C14:1) [periplasm]. Phosphatidylethanolamine transport via ABC system (n-C14:1, periplasm), encoded by WP_050665549.1 or WP_060586192.1.
- ATP [cytosol] + H2O [cytosol] + Phosphatidylethanolamine (dihexadecanoyl, n-C16:0) [cytosol] -> ADP [cytosol] + H+ [cytosol] + Phosphate [cytosol] + Phosphatidylethanolamine (dihexadecanoyl, n-C16:0) [periplasm]. Phosphatidylethanolamine transport via ABC system (n-C16:0, periplasm), encoded by WP_050665549.1 or WP_060586192.1.
- ATP [cytosol] + H2O [cytosol] + Phosphatidylethanolamine (dihexadec-9enoyl, n-C16:1) [cytosol] -> ADP [cytosol] + H+ [cytosol] + Phosphate [cytosol] + Phosphatidylethanolamine (dihexadec-9enoyl, n-C16:1) [periplasm]. Phosphatidylethanolamine transport via ABC system (n-C16:1, periplasm), encoded by WP_050665549.1 or WP_060586192.1.
- ATP [cytosol] + H2O [cytosol] + Phosphatidylethanolamine (dioctadecanoyl, n-C18:0) [cytosol] -> ADP [cytosol] + H+ [cytosol] + Phosphate [cytosol] + Phosphatidylethanolamine (dioctadecanoyl, n-C18:0) [periplasm]. Phosphatidylethanolamine transport via ABC system (n-C18:0, periplasm), encoded by WP_050665549.1 or WP_060586192.1.
- ATP [cytosol] + H2O [cytosol] + Phosphatidylethanolamine (dioctadec-11-enoyl, n-C18:1) [cytosol] -> ADP [cytosol] + H+ [cytosol] + Phosphate [cytosol] + Phosphatidylethanolamine (dioctadec-11-enoyl, n-C18:1) [periplasm]. Phosphatidylethanolamine transport via ABC system (n-C18:1, periplasm), encoded by WP_050665549.1 or WP_060586192.1.
- ATP [cytosol] + H2O [cytosol] + Phosphatidylglycerol (didodecanoyl, n-C12:0) [cytosol] -> ADP [cytosol] + H+ [cytosol] + Phosphate [cytosol] + Phosphatidylglycerol (didodecanoyl, n-C12:0) [periplasm]. Phosphatidylglycerol transport via ABC system (n-C12:0, periplasm), encoded by WP_050665549.1 or WP_060586192.1.
- ATP [cytosol] + H2O [cytosol] + Phosphatidylglycerol (ditetradecanoyl, n-C14:0) [cytosol] -> ADP [cytosol] + H+ [cytosol] + Phosphate [cytosol] + Phosphatidylglycerol (ditetradecanoyl, n-C14:0) [periplasm]. Phosphatidylglycerol transport via ABC system (n-C14:0, periplasm), encoded by WP_050665549.1 or WP_060586192.1.
- ATP [cytosol] + H2O [cytosol] + Phosphatidylglycerol (ditetradec-7-enoyl, n-C14:1) [cytosol] -> ADP [cytosol] + H+ [cytosol] + Phosphate [cytosol] + Phosphatidylglycerol (ditetradec-7-enoyl, n-C14:1) [periplasm]. Phosphatidylglycerol transport via ABC system (n-C14:1, periplasm), encoded by WP_050665549.1 or WP_060586192.1.
- ATP [cytosol] + H2O [cytosol] + Phosphatidylglycerol (dihexadecanoyl, n-C16:0) [cytosol] -> ADP [cytosol] + H+ [cytosol] + Phosphate [cytosol] + Phosphatidylglycerol (dihexadecanoyl, n-C16:0) [periplasm]. Phosphatidylglycerol transport via ABC system (n-C16:0, periplasm), encoded by WP_050665549.1 or WP_060586192.1.
- ATP [cytosol] + H2O [cytosol] + Phosphatidylglycerol (dihexadec-9-enoyl, n-C16:1) [cytosol] -> ADP [cytosol] + H+ [cytosol] + Phosphate [cytosol] + Phosphatidylglycerol (dihexadec-9-enoyl, n-C16:1) [periplasm]. Phosphatidylglycerol transport via ABC system (n-C16:1, periplasm), encoded by WP_050665549.1 or WP_060586192.1.
- ATP [cytosol] + H2O [cytosol] + Phosphatidylglycerol (dioctadecanoyl, n-C18:0) [cytosol] -> ADP [cytosol] + H+ [cytosol] + Phosphate [cytosol] + Phosphatidylglycerol (dioctadecanoyl, n-C18:0) [periplasm]. Phosphatidylglycerol transport via ABC system (n-C18:0, periplasm), encoded by WP_050665549.1 or WP_060586192.1.
- ATP [cytosol] + H2O [cytosol] + Phosphatidylglycerol (dioctadec-11-enoyl, n-C18:1) [cytosol] -> ADP [cytosol] + H+ [cytosol] + Phosphate [cytosol] + Phosphatidylglycerol (dioctadec-11-enoyl, n-C18:1) [periplasm]. Phosphatidylglycerol transport via ABC system (n-C18:1, periplasm), encoded by WP_050665549.1 or WP_060586192.1.
- ATP [cytosol] + H2O [cytosol] + Phosphatidylglycerophosphate (didodecanoyl, n-C12:0) [cytosol] -> ADP [cytosol] + H+ [cytosol] + Phosphate [cytosol] + Phosphatidylglycerophosphate (didodecanoyl, n-C12:0) [periplasm]. Phosphatidylglycerophosphate transport via ABC system (n-C12:0, periplasm), encoded by WP_050665549.1 or WP_060586192.1.
- ATP [cytosol] + H2O [cytosol] + Phosphatidylglycerophosphate (ditetradecanoyl, n-C14:0) [cytosol] -> ADP [cytosol] + H+ [cytosol] + Phosphate [cytosol] + Phosphatidylglycerophosphate (ditetradecanoyl, n-C14:0) [periplasm]. Phosphatidylglycerophosphate transport via ABC system (n-C14:0, periplasm), encoded by WP_050665549.1 or WP_060586192.1.
- ATP [cytosol] + H2O [cytosol] + Phosphatidylglycerophosphate (ditetradec-7-enoyl, n-C14:1) [cytosol] -> ADP [cytosol] + H+ [cytosol] + Phosphate [cytosol] + Phosphatidylglycerophosphate (ditetradec-7-enoyl, n-C14:1) [periplasm]. Phosphatidylglycerophosphate transport via ABC system (n-C14:1, periplasm), encoded by WP_050665549.1 or WP_060586192.1.
- ATP [cytosol] + H2O [cytosol] + Phosphatidylglycerophosphate (dihexadecanoyl, n-C16:0) [cytosol] -> ADP [cytosol] + H+ [cytosol] + Phosphate [cytosol] + Phosphatidylglycerophosphate (dihexadecanoyl, n-C16:0) [periplasm]. Phosphatidylglycerophosphate transport via ABC system (n-C16:0, periplasm), encoded by WP_050665549.1 or WP_060586192.1.
- ATP [cytosol] + H2O [cytosol] + Phosphatidylglycerophosphate (dihexadec-9-enoyl, n-C16:1) [cytosol] -> ADP [cytosol] + H+ [cytosol] + Phosphate [cytosol] + Phosphatidylglycerophosphate (dihexadec-9-enoyl, n-C16:1) [periplasm]. Phosphatidylglycerophosphate transport via ABC system (n-C16:1, periplasm), encoded by WP_050665549.1 or WP_060586192.1.
- ATP [cytosol] + H2O [cytosol] + Phosphatidylglycerophosphate (dioctadecanoyl, n-C18:0) [cytosol] -> ADP [cytosol] + H+ [cytosol] + Phosphate [cytosol] + Phosphatidylglycerophosphate (dioctadecanoyl, n-C18:0) [periplasm]. Phosphatidylglycerophosphate transport via ABC system (n-C18:0, periplasm), encoded by WP_050665549.1 or WP_060586192.1.
- ATP [cytosol] + H2O [cytosol] + Phosphatidylglycerophosphate (dioctadec-11-enoyl, n-C18:1) [cytosol] -> ADP [cytosol] + H+ [cytosol] + Phosphate [cytosol] + Phosphatidylglycerophosphate (dioctadec-11-enoyl, n-C18:1) [periplasm]. Phosphatidylglycerophosphate transport via ABC system (n-C18:1, periplasm), encoded by WP_050665549.1 or WP_060586192.1.
- H+ [periplasm] + L-Phenylalanine [periplasm] <-> H+ [cytosol] + L-Phenylalanine [cytosol]. L-phenylalanine reversible transport via proton symport (periplasm), encoded by WP_060585898.1 or WP_060588219.1.
- Sodium [periplasm] + (R)-Pantothenate [periplasm] -> Sodium [cytosol] + (R)-Pantothenate [cytosol]. Pantothenate sodium symporter (periplasm), encoded by WP_060586995.1.
- Propanal [cytosol] <-> Propanal [periplasm]. Propanal transport via channel (periplasm), no gene assigned.
- Sodium [periplasm] + Propionate (n-C3:0) [periplasm] -> Sodium [cytosol] + Propionate (n-C3:0) [cytosol]. Na+/Propionate symporter (periplasm), encoded by WP_060587144.1.
- H+ [periplasm] + Phenylpropanoate [periplasm] <-> H+ [cytosol] + Phenylpropanoate [cytosol]. 3-phenylpropionate transport via proton symport, reversible (periplasm), encoded by WP_060587169.1.
- ATP [cytosol] + H2O [cytosol] + L-Prolinylglycine [periplasm] -> ADP [cytosol] + H+ [cytosol] + Phosphate [cytosol] + L-Prolinylglycine [cytosol]. L-Prolinylglycine (Pro-Gly) transport via ABC system (periplasm), encoded by WP_050665161.1 and WP_050665574.1 and WP_050665829.1 and WP_060584405.1 and WP_060586464.1.
- H+ [periplasm] + L-Proline [periplasm] <-> H+ [cytosol] + L-Proline [cytosol]. L-proline reversible transport via proton symport (periplasm), encoded by WP_060587290.1.
- Sodium [periplasm] + L-Proline [periplasm] -> Sodium [cytosol] + L-Proline [cytosol]. Na+/Proline-L symporter (periplasm), encoded by WP_060587144.1.
- ATP [cytosol] + H2O [cytosol] + Putrescine [periplasm] -> ADP [cytosol] + H+ [cytosol] + Phosphate [cytosol] + Putrescine [cytosol]. Putrescine transport via ABC system (periplasm) (EC 3.6.3.31), encoded by (WP_050665324.1 and WP_060588130.1 and WP_060588132.1 and WP_060588135.1) or (WP_050665324.1 and WP_060588130.1 and WP_060588132.1 and WP_060588141.1) or (WP_060584273.1 and WP_060584275.1 and WP_060584278.1 and WP_060584280.1) or (WP_060586389.1 and WP_060586391.1 and WP_060586393.1 and WP_060586395.1).
- H+ [periplasm] + Putrescine [periplasm] -> H+ [cytosol] + Putrescine [cytosol]. Putrescine transport in via proton symport, encoded by WP_060584464.1.
- ATP [cytosol] + H2O [cytosol] + D-Ribose [periplasm] -> ADP [cytosol] + H+ [cytosol] + Phosphate [cytosol] + D-Ribose [cytosol]. D-ribose transport via ABC system (periplasm) (EC 3.6.3.17), encoded by WP_050664944.1 and WP_060586244.1 and WP_060586246.1 and WP_060586248.1.
- Phosphoenolpyruvate [cytosol] + Salicin [periplasm] -> Pyruvate [cytosol] + Salicin 6-phosphate [cytosol]. Salicin transport via PEPPyr  periplasm, no gene assigned.
- H+ [periplasm] + L-Serine [periplasm] <-> H+ [cytosol] + L-Serine [cytosol]. L-serine reversible transport via proton symport (periplasm), encoded by WP_060586312.1 or WP_060586923.1.
- Sodium [periplasm] + L-Serine [periplasm] -> Sodium [cytosol] + L-Serine [cytosol]. L-serine via sodium symport (periplasm), encoded by WP_060586285.1.
- ATP [cytosol] + H2O [cytosol] + Spermidine [periplasm] -> ADP [cytosol] + H+ [cytosol] + Phosphate [cytosol] + Spermidine [cytosol]. Spermidine transport via ABC system (periplasm) (EC 3.6.3.31), encoded by (WP_060584273.1 and WP_060584275.1 and WP_060584278.1 and WP_060584280.1) or (WP_060586389.1 and WP_060586391.1 and WP_060586393.1 and WP_060586395.1).
- 3 H+ [periplasm] + D-tartrate [periplasm] -> 3 H+ [cytosol] + D-tartrate [cytosol]. D-tartrate transport via proton symport (3 H) (periplasm), encoded by WP_060584734.1.
- ATP [cytosol] + H2O [cytosol] + Taurine [periplasm] -> ADP [cytosol] + H+ [cytosol] + Phosphate [cytosol] + Taurine [cytosol]. Taurine transport via ABC system (periplasm) (EC 3.6.3.36), no gene assigned.
- ATP [cytosol] + H2O [cytosol] + Thiamin [periplasm] -> ADP [cytosol] + H+ [cytosol] + Phosphate [cytosol] + Thiamin [cytosol]. Thiamine transport via ABC system (periplasm), encoded by WP_060587661.1 and WP_060587663.1 and WP_082634947.1.
- H+ [periplasm] + Thymidine [periplasm] <-> H+ [cytosol] + Thymidine [cytosol]. Thymidine transport in via proton symport (periplasm), encoded by WP_060587852.1.
- Phosphoenolpyruvate [cytosol] + Trehalose [periplasm] -> Pyruvate [cytosol] + Alpha,alpha'-Trehalose 6-phosphate [cytosol]. Trehalose transport via PEP:Pyr PTS (periplasm) (EC 2.7.1.69), encoded by (WP_005338266.1 and WP_060584250.1 and WP_060584509.1) or (WP_005338266.1 and WP_050666047.1 and WP_060584250.1 and WP_060584509.1).
- H+ [periplasm] + L-Tryptophan [periplasm] <-> H+ [cytosol] + L-Tryptophan [cytosol]. L-tryptophan reversible transport via proton symport (periplasm), encoded by WP_060583324.1 or WP_060585898.1 or WP_060588219.1.
- H+ [periplasm] + L-Tyrosine [periplasm] <-> H+ [cytosol] + L-Tyrosine [cytosol]. L-tyrosine reversible transport via proton symport (periplasm), encoded by WP_060585898.1 or WP_060585963.1 or WP_060588219.1.
- Urea [periplasm] <-> Urea [cytosol]. Urea transport via facilitate diffusion (periplasm), encoded by WP_060585478.1.
- H+ [periplasm] + Uridine [periplasm] <-> H+ [cytosol] + Uridine [cytosol]. Uridine transport in via proton symport (periplasm), encoded by WP_060587852.1.
- ATP [cytosol] + H2O [cytosol] + L-Valine [periplasm] -> ADP [cytosol] + H+ [cytosol] + Phosphate [cytosol] + L-Valine [cytosol]. L-valine transport via ABC system (periplasm), encoded by WP_050665635.1 and WP_050665636.1 and WP_060583306.1 and WP_060583308.1 and WP_060583310.1.
- H+ [periplasm] + Xanthine [periplasm] -> H+ [cytosol] + Xanthine [cytosol]. Xanthine transport in via proton symport (periplasm), encoded by WP_060586908.1 or WP_060587607.1.
- ATP [cytosol] + H2O [cytosol] + L-Arginine [periplasm] -> ADP [cytosol] + L-Arginine [cytosol] + H+ [cytosol] + Phosphate [cytosol]. L-arginine transport via ABC system (periplasm) (EC 3.6.3.21), encoded by (WP_050665134.1 and WP_058628276.1 and WP_058628277.1 and WP_058628287.1) or (WP_050665751.1 and WP_050665752.1 and WP_050665753.1 and WP_060583696.1).
- Ornithine [cytosol] + L-Arginine [periplasm] <-> L-Arginine [cytosol] + Ornithine [periplasm]. Arginine/ornithine antiporter (periplasm), encoded by WP_060586709.1.
- L-Arginine [cytosol] + H+ [periplasm] -> H+ [cytosol] + L-Arginine [periplasm]. L-arginine transport out via proton antiport (cytoplasm to periplasm), encoded by WP_060586966.1.
- ATP [cytosol] + H2O [cytosol] + Ornithine [periplasm] -> ADP [cytosol] + H+ [cytosol] + Ornithine [cytosol] + Phosphate [cytosol]. Ornithine transport via ABC system (periplasm) (EC 3.6.3.21), encoded by WP_050665134.1 and WP_058628276.1 and WP_058628277.1 and WP_058628287.1.
- H+ [periplasm] + Arsenate [periplasm] <-> Arsenate [cytosol] + H+ [cytosol]. Arsenate reversible transport via symport (periplasm), no gene assigned.
- Arsenate [cytosol] + Sodium [periplasm] -> Sodium [cytosol] + Arsenate [periplasm]. Arsenate transporter via sodium antiport (periplasm), encoded by WP_060585510.1.
- 1,5-Diaminopentane [cytosol] + H+ [periplasm] + L-Lysine [periplasm] -> H+ [cytosol] + L-Lysine [cytosol] + 1,5-Diaminopentane [periplasm]. Lysine/Cadaverine antiporter (periplasm), encoded by WP_082178007.1.
- L-Lysine [cytosol] + H+ [periplasm] -> H+ [cytosol] + L-Lysine [periplasm]. L-lysine transport out via proton antiport (cytoplasm to periplasm), encoded by WP_060586966.1.
- ATP [cytosol] + H2O [cytosol] + L-Lysine [periplasm] -> ADP [cytosol] + H+ [cytosol] + L-Lysine [cytosol] + Phosphate [cytosol]. L-lysine transport via ABC system (periplasm) (EC 3.6.3.21), encoded by WP_050665134.1 and WP_058628276.1 and WP_058628277.1 and WP_058628287.1.
- ATP [cytosol] + L-Cysteine [cytosol] + H2O [cytosol] -> ADP [cytosol] + H+ [cytosol] + Phosphate [cytosol] + L-Cysteine [periplasm]. L-cysteine export via ABC system (cytoplasm to periplasm) (EC 3.6.3.21), encoded by WP_060584527.1 and WP_060584529.1.
- ATP [cytosol] + H2O [cytosol] + L-Cysteine [periplasm] -> ADP [cytosol] + L-Cysteine [cytosol] + H+ [cytosol] + Phosphate [cytosol]. L-cysteine uptake via ABC system (periplasm) (EC 3.6.3.21), encoded by WP_050665263.1 and WP_060583253.1 and WP_060588183.1.
- L-Cysteine [cytosol] -> L-Cysteine [periplasm]. L-cysteine export via facilitated transport, encoded by WP_050666630.1 or WP_060585804.1 or WP_060588308.1.
- H+ [periplasm] + D Arabinose [periplasm] -> H+ [cytosol] + D Arabinose [cytosol]. D-arabinose transport via proton symport (periplasm), encoded by WP_060587534.1.
- H+ [periplasm] + D Arabinose [cytosol] -> H+ [cytosol] + D Arabinose [periplasm]. D-arabinose transport via proton antiport (periplasm), encoded by WP_060585967.1 or WP_060587295.1.
- Formate [periplasm] + H+ [periplasm] -> Formate [cytosol] + H+ [cytosol]. Formate transport via proton symport (uptake only, periplasm), encoded by WP_060588281.1.
- Formate [cytosol] -> Formate [periplasm]. Formate transport via diffusion (cytoplasm to periplasm), encoded by WP_060588281.1.
- Formate [cytosol] + Oxalate [periplasm] <-> Oxalate [cytosol] + Formate [periplasm]. Oxalate:Formate antiporter (periplasm), encoded by WP_060588194.1.
- H+ [cytosol] + Indole [cytosol] -> H+ [periplasm] + Indole [periplasm]. Indole transport via proton symport, irreversible (periplasm), encoded by WP_060583375.1 or WP_060585234.1 or (WP_060583375.1 and WP_060585231.1) or (WP_060585231.1 and WP_060585234.1) or (WP_060584310.1 and WP_060585231.1 and WP_060585234.1).
- H+ [periplasm] + Indole [periplasm] <-> H+ [cytosol] + Indole [cytosol]. Indole transport via proton symport, reversible (periplasm), encoded by WP_060583324.1.
- ATP [cytosol] + H2O [cytosol] + L-Threonine [periplasm] -> ADP [cytosol] + H+ [cytosol] + Phosphate [cytosol] + L-Threonine [cytosol]. L-threonine transport via ABC system (periplasm), encoded by WP_050665635.1 and WP_050665636.1 and WP_060583306.1 and WP_060583308.1 and WP_060583310.1.
- L-Threonine [cytosol] + H+ [periplasm] -> H+ [cytosol] + L-Threonine [periplasm]. L-threonine efflux transport via proton antiport (periplasm), encoded by WP_060587833.1.
- Sodium [periplasm] + L-Threonine [periplasm] -> Sodium [cytosol] + L-Threonine [cytosol]. L-threonine  via sodium symport (periplasm), encoded by WP_060586285.1.